AGORA2 Vibrio mimicus VM603: Terpenoid backbone biosynthesis
Organism: Vibrio mimicus VM603
19 reactions and 19 genes.

- Glyceraldehyde 3-phosphate + H+ + Pyruvate -> CO2 + 1-deoxy-D-xylulose 5-phosphate in the cytosol. 1-deoxy-D-xylulose 5-phosphate synthase (EC 4.1.3.37), encoded by 671074.4.658.peg.
- 1-deoxy-D-xylulose 5-phosphate + H+ + NADPH <-> 2-C-methyl-D-erythritol 4-phosphate + NADP+ in the cytosol. 1-deoxy-D-xylulose reductoisomerase, reversible (EC 1.1.1.267), encoded by VMB_RS01570 or ispC [WP_001229018.1].
- 2-C-methyl-D-erythritol 4-phosphate + CTP + H+ -> 4-(cytidine 5-diphospho)-2-C-methyl-D-erythritol + Diphosphate in the cytosol. 2-C-methyl-D-erythritol 4-phosphate cytidylyltransferase (EC 2.7.7.60), encoded by VMB_RS17965 or WP_000738164.1.
- 4-(cytidine 5-diphospho)-2-C-methyl-D-erythritol + ATP -> 2-phospho-4-(cytidine 5-diphospho)-2-C-methyl-D-erythritol + ADP + H+ in the cytosol. 4-(cytidine 5-diphospho)-2-C-methyl-D-erythritol kinase (EC 2.7.1.148), encoded by VMB_RS07060.
- 2-phospho-4-(cytidine 5-diphospho)-2-C-methyl-D-erythritol -> 2-C-methyl-D-erythritol 2,4-cyclodiphosphate + CMP in the cytosol. 2-C-methyl-D-erythritol 2,4-cyclodiphosphate synthase (EC 4.6.1.12), encoded by (VMB_RS17960 or WP_000619213.1) or WP_000676425.1.
- 2-C-methyl-D-erythritol 2,4-cyclodiphosphate + NADH -> 1-hydroxy-2-methyl-2-(E)-butenyl 4-diphosphate + H2O + NAD+ in the cytosol. 2C-methyl-D-erythritol 2,4 cyclodiphosphate dehydratase (EC 1.17.7.1), encoded by VMB_RS02370.
- 1-hydroxy-2-methyl-2-(E)-butenyl 4-diphosphate + H+ + NADH -> Dimethylallyl diphosphate + H2O + NAD+ in the cytosol. 1-hydroxy-2-methyl-2-(E)-butenyl 4-diphosphate reductase (dmpp) (EC 1.17.1.2), encoded by VMB_RS13475 or WP_005508304.1.
- Aspulvinone E + 2 Dimethylallyl diphosphate <-> Aspulvinone H + 2 Diphosphate in the cytosol. Dimethylallyl-diphosphate:aspulvinone-E dimethylallyltransferase, encoded by VMB_RS04860.
- 1-hydroxy-2-methyl-2-(E)-butenyl 4-diphosphate + H+ + NADPH <-> Dimethylallyl diphosphate + H2O + NADP+ in the cytosol. 4-hydroxy-3-methylbut-2-enyl diphosphate reductase (NADP), reversible (EC 1.17.1.2), encoded by WP_005508304.1 or VMB_RS13475.
- Dimethylallyl diphosphate + Leachianone G <-> Diphosphate + Sophoraflavanone G in the cytosol. dimethylallyl-diphosphate:leachianone-G 2-dimethylallyltransferase, encoded by VMB_RS09380.
- Dimethylallyl diphosphate + Naringenin <-> Flavaprenin + Diphosphate in the cytosol. dimethylallyl-diphosphate:naringenin 8-dimethylallyltransferase, encoded by WP_005509609.1 or VMB_RS09195.
- 1-hydroxy-2-methyl-2-(E)-butenyl 4-diphosphate + H+ + NADH -> H2O + Isopentenyl diphosphate + NAD+ in the cytosol. 1-hydroxy-2-methyl-2-(E)-butenyl 4-diphosphate reductase (ipdp) (EC 1.17.1.2), encoded by WP_005508304.1 or VMB_RS13475.
- 2-trans,6-trans,10-trans-geranylgeranyl diphosphate(3-) + Isopentenyl diphosphate -> all-trans-Pentaprenyl diphosphate + Diphosphate in the cytosol. geranylgeranyltranstransferase (EC 2.5.1.81), encoded by VMB_RS02995 or WP_000345923.1.
- Isopentenyl diphosphate + all-trans-Pentaprenyl diphosphate -> all-trans-Hexaprenyl diphosphate + Diphosphate in the cytosol. trans-pentaprenyltranstransferase (EC 2.5.1.90), encoded by WP_000345923.1 or VMB_RS02995.
- all-trans-Hexaprenyl diphosphate + Isopentenyl diphosphate -> all-trans-Heptaprenyl diphosphate + Diphosphate in the cytosol. trans-hexaprenyltranstransferase (EC 2.5.1.30), encoded by WP_000345923.1 or VMB_RS02995.
- all-trans-Heptaprenyl diphosphate + Isopentenyl diphosphate -> all-trans-Octaprenyl diphosphate + Diphosphate in the cytosol. all-trans-Heptaprenyltransferase (EC 2.5.1.90), encoded by VMB_RS02995 or WP_000345923.1.
- 1-hydroxy-2-methyl-2-(E)-butenyl 4-diphosphate + H+ + NADPH -> H2O + Isopentenyl diphosphate + NADP+ in the cytosol. isopentenyl-diphosphateNAD(P)+ oxidoreductase (EC 1.17.1.2), encoded by WP_005508304.1 or VMB_RS13475.
- H2O + O2 + Prenyl-L-cysteine -> L-cysteine + Hydrogen peroxide + Prenal in the cytosol. S-prenyl-L-cysteine:oxygen oxidoreductase, encoded by WP_000884786.1.
- 4-hydroxybenzoate + all-trans-Nonaprenyl diphosphate; solanesyl diphosphate <-> Nonaprenyl-4-hydroxybenzoate + Diphosphate in the cytosol. solanesyl-diphosphate:4-hydroxybenzoate nonaprenyltransferase, encoded by VMB_RS04860.

Genes: VMB_RS07060, VMB_RS04860, VMB_RS13475, WP_005508304.1, VMB_RS01570, ispC, 671074.4.658.peg, VMB_RS02995, WP_000345923.1, VMB_RS09380, VMB_RS02370, VMB_RS17960, WP_000619213.1, WP_000676425.1, VMB_RS17965, WP_000738164.1, WP_005509609.1, VMB_RS09195, WP_000884786.1